One subsystem of AGORA2 Paenibacillus antibioticophila GD11, a genome-scale metabolic model of Paenibacillus antibioticophila GD11, version 2.01: 10 reactions and 9 genes.
Reactions are grouped by the subsystem they have in other AGORA2 strains.

1. acyl-carrier protein synthase, EC 2.7.8.7
   apoprotein + Coenzyme A => acyl carrier protein + proton + adenosine 3,5-bismonophosphate(4-)  (cytoplasm)
   Genes: TX85_RS14305

2. 3-methyl-2-oxobutanoate hydroxymethyltransferase, EC 2.1.2.11
   3-methyl-2-oxobutanoate + Water + 5,10-Methylenetetrahydrofolate => 2-Dehydropantoate + 5,6,7,8-Tetrahydrofolate  (cytoplasm)

3. 2 dehydropantoate 2 reductase, EC 1.1.1.169
   2-Dehydropantoate + proton + Nicotinamide adenine dinucleotide phosphate - reduced <=> Nicotinamide adenine dinucleotide phosphate + (R)-Pantoate  (cytoplasm)
   Genes: TX85_RS02590 or TX85_RS11830 or TX85_RS23950

4. pantothenate synthase, EC 6.3.2.1
   beta-alanine + ATP + (R)-Pantoate => AMP + proton + (R)-Pantothenate + Diphosphate  (cytoplasm)
   Genes: TX85_RS09610

5. Pantothenate Kinase, EC 2.7.1.33
   ATP + (R)-Pantothenate => D-4-Phosphopantothenate + ADP + proton  (cytoplasm)
   Genes: TX85_RS24660

6. Phosphopantothenate-Cysteine Ligase, EC 6.3.2.-, 6.3.2.5
   D-4-Phosphopantothenate + ATP + L-cysteine => N-((R)-4-Phosphopantothenoyl)-L-cysteine + AMP + proton + Diphosphate  (cytoplasm)
   Genes: TX85_RS11120

7. Phosphopantothenoylcysteine Decarboxylase, EC 4.1.1.36
   N-((R)-4-Phosphopantothenoyl)-L-cysteine + proton => Carbon dioxide + Pantetheine 4-phosphate  (cytoplasm)
   Genes: TX85_RS11120 and TX85_RS11120

8. Phosphopantetheine Adenylyltransferase (Ec 2.7.7.3)
   ATP + proton + Pantetheine 4-phosphate => Dephospho-CoA + Diphosphate  (cytoplasm)
   Genes: TX85_RS06625

9. Dephospho Coenzyme A Kinase, EC 2.7.1.24
   ATP + Dephospho-CoA => ADP + Coenzyme A + proton  (cytoplasm)
   Genes: TX85_RS03425

10. (R)-4-Phosphopantothenate:L-Cysteine Ligase Ec:6.3.2.5
   D-4-Phosphopantothenate + CTP + L-cysteine => N-((R)-4-Phosphopantothenoyl)-L-cysteine + CMP + proton + Diphosphate  (cytoplasm)
   Genes: TX85_RS11120

Subsystem: CoA synthesis